# BnaC06g27940D targets

Organism: Brassica napus
Source: PlantRegMap
Method: promoter motif matches that lie in conserved elements or pass the FunTFBS conservation filter

Targets with a functional binding site (FunTFBS) (668):
BnaA01g01660D, BnaA01g01800D, BnaA01g01810D, BnaA01g05720D, BnaA01g06810D, BnaA01g06820D, BNAA01G07550D, BnaA01g13090D, BnaA01g13710D, BnaA01g13780D, BnaA01g14400D, BnaA01g14420D, BnaA01g14990D, BnaA01g19880D, BnaA01g20400D, BnaA01g22240D, BnaA01g28850D, BnaA01g28930D, BNAA01G31890D, BnaA01g33890D, BnaA01g34790D, BnaA01g35060D, BnaA01g37210D, BnaA02g02240D, BnaA02g03190D,
BnaA02g05410D, BnaA02g07800D, BnaA02g08390D, BnaA02g10050D, BnaA02g10960D, BnaA02g14710D, BnaA02g17260D, BnaA02g27210D, BNAA02G28700D, BnaA02g29060D, BnaA02g29290D, BnaA02g32120D, BnaA02g32320D, BnaA03g00070D, BnaA03g01990D, BnaA03g02470D, BnaA03g03530D, BnaA03g04260D, BnaA03g04270D, BnaA03g04490D, BnaA03g04770D, BnaA03g07490D, BnaA03g07570D, BNAA03G09880D, BnaA03g10490D,
BnaA03g11520D, BnaA03g14060D, BnaA03g14220D, BnaA03g15380D, BnaA03g15490D, BnaA03g16130D, BnaA03g18890D, BnaA03g19470D, BnaA03g19530D, BnaA03g20920D, BnaA03g21220D, BnaA03g21230D, BnaA03g21930D, BnaA03g22690D, BnaA03g24730D, BnaA03g29360D, BnaA03g29370D, BnaA03g30130D, BnaA03g31200D, BnaA03g32130D, BnaA03g33130D, BnaA03g33200D, BnaA03g33890D, BnaA03g34510D, BnaA03g34890D,
BnaA03g35110D, BnaA03g37940D, BnaA03g42620D, BnaA03g43210D, BnaA03g44000D, BnaA03g44400D, BnaA03g47560D, BnaA03g48610D, BnaA03g50530D, BnaA03g51590D, BnaA03g54130D, BnaA03g54690D, BnaA03g55610D, BnaA03g56130D, BnaA03g56830D, BnaA03g59920D, BnaA04g00200D, BnaA04g04420D, BnaA04g05190D, BnaA04g13600D, BnaA04g14030D, BnaA04g14640D, BnaA04g14740D, BnaA04g14800D, BnaA04g16010D,
BnaA04g16590D, BnaA04g16870D, BnaA04g17690D, BnaA04g20890D, BnaA04g22950D, BnaA04g23990D, BnaA04g25890D, BnaA04g27090D, BnaA04g27170D, BnaA04g28480D, BnaA04g28780D, BnaA05g01050D, BnaA05g01520D, BnaA05g02290D, BnaA05g03800D, BnaA05g04360D, BnaA05g05640D, BnaA05g07860D, BnaA05g11870D, BnaA05g12290D, BnaA05g17810D, BnaA05g18520D, BnaA05g21030D, BnaA05g21210D, BnaA05g22640D,
BnaA05g22990D, BnaA05g24050D, BnaA05g25030D, BnaA05g25660D, BnaA05g26820D, BnaA05g26830D, BnaA05g28410D, BnaA05g28530D, BnaA05g29460D, BnaA05g29980D, BnaA05g32640D, BnaA05g34290D, BnaA05g34480D, BnaA05g35010D, BnaA05g35500D, BnaA06g01300D, BnaA06g03080D, BnaA06g04380D, BnaA06g06030D, BnaA06g06750D, BnaA06g07200D, BnaA06g08320D, BnaA06g08920D, BnaA06g09070D, BnaA06g09340D,
BnaA06g10360D, BnaA06g10500D, BnaA06g12680D, BNAA06G14220D, BnaA06g14730D, BnaA06g14740D, BnaA06g18810D, BnaA06g20550D, BnaA06g21450D, BnaA06g24090D, BnaA06g27110D, BnaA06g27240D, BnaA06g27360D, BnaA06g27540D, BnaA06g27550D, BnaA06g28090D, BnaA06g28440D, BnaA06g30490D, BnaA06g31520D, BnaA06g35060D, BnaA06g35180D, BnaA06g36360D, BnaA06g37740D, BnaA06g37890D, BnaA06g38340D,
BnaA06g40940D, BnaA07g05580D, BnaA07g05740D, BnaA07g06910D, BnaA07g07160D, BnaA07g07460D, BnaA07g08830D, BnaA07g08940D, BnaA07g11220D, BnaA07g15460D, BnaA07g16210D, BnaA07g16890D, BnaA07g17190D, BnaA07g18020D, BnaA07g19530D, BnaA07g19960D, BnaA07g20730D, BnaA07g21670D, BnaA07g24210D, BnaA07g25760D, BnaA07g27720D, BnaA07g27840D, BnaA07g28140D, BnaA07g32400D, BnaA07g33530D,
BnaA07g34330D, BnaA07g35170D, BnaA07g35470D, BnaA07g37130D, BnaA07g37160D, BnaA08g01240D, BnaA08g07000D, BnaA08g13160D, BnaA08g14550D, BNAA08G15670D, BnaA08g16230D, BnaA08g16560D, BnaA08g18340D, BnaA08g19410D, BnaA08g20530D, BnaA08g20900D, BnaA08g22150D, BnaA08g22230D, BnaA08g24480D, BnaA08g27820D, BnaA08g27930D, BNAA08G28750D, BnaA08g31050D, BnaA08g31730D, BnaA08g31740D,
BnaA09g00170D, BnaA09g00770D, BnaA09g03940D, BnaA09g04290D, BnaA09g04650D, BnaA09g06500D, BnaA09g07660D, BNAA09G07830D, BnaA09g09830D, BnaA09g11080D, BnaA09g15290D, BnaA09g18960D, BnaA09g21510D, BnaA09g23120D, BNAA09G23370D, BnaA09g27270D, BnaA09g27330D, BnaA09g28600D, BnaA09g29720D, BnaA09g30790D, BnaA09g31100D, BnaA09g31130D, BnaA09g32650D, BnaA09g38040D, BnaA09g40240D,
BnaA09g40710D, BnaA09g41660D, BnaA09g44950D, BnaA09g47860D, BnaA09g47870D, BnaA09g49660D, BnaA09g49670D, BnaA09g50930D, BNAA09G51230D, BnaA09g51960D, BnaA09g53150D, BnaA09g54290D, BnaA09g54980D, BnaA09g55270D, BnaA09g55590D, BnaA09g56590D, BnaA10g00280D, BnaA10g00560D, BnaA10g01280D, BnaA10g01950D, BnaA10g02630D, BnaA10g03880D, BnaA10g03890D, BNAA10G03900D, BnaA10g05890D,
BnaA10g06640D, BnaA10g09470D, BnaA10g09650D, BnaA10g10710D, BnaA10g14750D, BnaA10g15040D, BnaA10g15890D, BnaA10g16370D, BnaA10g17260D, BnaA10g18050D, BnaA10g19140D, BnaA10g19270D, BnaA10g19450D, BnaA10g19990D, BnaA10g20830D, BnaA10g22280D, BnaA10g23750D, BnaA10g25550D, BnaA10g25560D, BnaA10g26410D, BNAA10G27970D, BnaA10g30150D, BnaA10g30360D, BnaAnng00240D, BnaAnng00580D,
BnaAnng03670D, BnaAnng06150D, BnaAnng08320D, BnaAnng10570D, BnaAnng10600D, BnaAnng10900D, BnaAnng12210D, BnaAnng14440D, BnaAnng14860D, BnaAnng16590D, BnaAnng20870D, BnaAnng23670D, BnaAnng25560D, BnaAnng25820D, BnaAnng32010D, BnaAnng32080D, BnaAnng33040D, BnaC01g00330D, BnaC01g00340D, BnaC01g00600D, BnaC01g01330D, BnaC01g01510D, BnaC01g01790D, BnaC01g02740D, BnaC01g02930D,
BnaC01g02940D, BnaC01g03690D, BnaC01g06900D, BnaC01g09220D, BnaC01g14090D, BnaC01g16630D, BnaC01g16980D, BnaC01g17000D, BnaC01g17570D, BnaC01g17580D, BnaC01g17700D, BnaC01g18580D, BnaC01g24700D, BnaC01g33540D, BnaC01g36040D, BnaC01g36100D, BnaC01g36950D, BnaC01g37370D, BnaC01g37460D, BnaC01g38630D, BnaC01g39330D, BnaC01g39760D, BnaC01g44970D, BnaC02g01170D, BnaC02g02880D,
BNAC02G03310D, BnaC02g03410D, BnaC02g05670D, BnaC02g06760D, BnaC02g13720D, BnaC02g15250D, BnaC02g15670D, BnaC02g24380D, BnaC02g24830D, BnaC02g24840D, BnaC02g37090D, BnaC02g40810D, BnaC02g41040D, BnaC02g41050D, BnaC02g41680D, BnaC02g42300D, BnaC02g44630D, BnaC03g01850D, BnaC03g02980D, BnaC03g03480D, BnaC03g03990D, BnaC03g05020D, BnaC03g05800D, BnaC03g06030D, BnaC03g06310D,
BnaC03g09590D, BnaC03g10110D, BnaC03g10260D, BnaC03g10510D, BnaC03g10530D, BnaC03g12510D, BnaC03g13190D, BnaC03g14160D, BnaC03g17030D, BnaC03g19720D, BnaC03g22290D, BnaC03g22770D, BnaC03g23420D, BnaC03g24040D, BnaC03g25520D, BnaC03g25530D, BnaC03g25700D, BnaC03g26720D, BnaC03g32380D, BnaC03g32470D, BnaC03g35100D, BnaC03g35440D, BnaC03g36530D, BnaC03g37410D, BnaC03g37890D,
BNAC03G38190D, BnaC03g39160D, BnaC03g40630D, BnaC03g40810D, BnaC03g43410D, BnaC03g44980D, BnaC03g45960D, BnaC03g48300D, BnaC03g49150D, BnaC03g52290D, BnaC03g52520D, BNAC03G56970D, BnaC03g57550D, BnaC03g57630D, BnaC03g58110D, BnaC03g58620D, BnaC03g60070D, BnaC03g60540D, BnaC03g60600D, BnaC03g62450D, BnaC03g62490D, BnaC03g64520D, BnaC03g67900D, BnaC03g68030D, BnaC03g71330D,
BnaC03g71420D, BNAC03G71660D, BnaC03g71830D, BnaC04g00590D, BnaC04g01970D, BnaC04g02730D, BnaC04g03410D, BnaC04g04190D, BNAC04G05420D, BnaC04g06260D, BnaC04g08170D, BnaC04g08180D, BnaC04g11770D, BnaC04g14740D, BnaC04g18490D, BnaC04g18500D, BnaC04g19410D, BnaC04g21020D, BnaC04g27780D, BnaC04g31070D, BnaC04g32660D, BnaC04g32820D, BnaC04g35930D, BnaC04g36890D, BnaC04g37140D,
BnaC04g37620D, BnaC04g39140D, BNAC04G39910D, BnaC04g40710D, BnaC04g41330D, BnaC04g41700D, BnaC04g42050D, BnaC04g45630D, BnaC04g46450D, BNAC04G47750D, BnaC04g48630D, BnaC04g50670D, BnaC04g50900D, BNAC04G56340D, BnaC05g00230D, BnaC05g00630D, BnaC05g01400D, BnaC05g02280D, BnaC05g02610D, BnaC05g03990D, BnaC05g04000D, BNAC05G04010D, BnaC05g04750D, BnaC05g04760D, BnaC05g05550D,
BnaC05g06720D, BnaC05g07020D, BnaC05g07580D, BnaC05g09650D, BnaC05g09790D, BnaC05g10520D, BnaC05g11950D, BnaC05g12050D, BnaC05g12610D, BnaC05g12750D, BnaC05g14880D, BnaC05g16150D, BnaC05g19290D, BnaC05g20590D, BnaC05g21820D, BnaC05g23700D, BnaC05g25750D, BnaC05g33800D, BnaC05g34130D, BnaC05g37910D, BnaC05g38150D, BnaC05g38600D, BnaC05g39180D, BnaC05g39570D, BnaC05g42700D,
BnaC05g42860D, BnaC05g43810D, BnaC05g43920D, BnaC05g45550D, BnaC05g47070D, BnaC05g47100D, BnaC05g50210D, BnaC05g51160D, BnaC06g01770D, BnaC06g02150D, BnaC06g05930D, BnaC06g13140D, BnaC06g15000D, BnaC06g16150D, BnaC06g18060D, BnaC06g20170D, BnaC06g20610D, BnaC06g25630D, BnaC06g26160D, BnaC06g28030D, BnaC06g28040D, BnaC06g28210D, BnaC06g28930D, BnaC06g29500D, BnaC06g29990D,
BnaC06g30670D, BnaC06g32630D, BnaC06g35540D, BnaC06g36860D, BnaC06g39100D, BnaC06g39510D, BNAC06G40400D, BnaC07g01020D, BnaC07g02580D, BnaC07g04960D, BnaC07g07130D, BnaC07g09170D, BnaC07g09270D, BnaC07g10690D, BnaC07g11340D, BnaC07g15090D, BnaC07g20020D, BnaC07g20580D, BnaC07g20630D, BNAC07G24080D, BnaC07g24750D, BnaC07g25050D, BNAC07G29540D, BnaC07g33720D, BnaC07g36250D,
BnaC07g38750D, BnaC07g39280D, BnaC07g39510D, BnaC07g39810D, BnaC07g40620D, BnaC07g42390D, BnaC07g42400D, BnaC07g46630D, BnaC07g46690D, BnaC07g49230D, BnaC07g49450D, BnaC07g49520D, BnaC07g50000D, BnaC08g00620D, BnaC08g01540D, BnaC08g01550D, BnaC08g02380D, BnaC08g02620D, BnaC08g06280D, BnaC08g07850D, BnaC08g12720D, BnaC08g18580D, BnaC08g18670D, BnaC08g18770D, BnaC08g19530D,
BnaC08g20540D, BNAC08G21750D, BnaC08g23490D, BnaC08g27320D, BnaC08g29580D, BnaC08g30010D, BnaC08g32580D, BnaC08g32830D, BnaC08g33210D, BnaC08g34560D, BnaC08g37680D, BnaC08g38680D, BnaC08g41720D, BnaC08g42270D, BnaC08g46470D, BnaC08g50150D, BnaC09g04110D, BnaC09g07600D, BNAC09G07980D, BnaC09g09740D, BnaC09g11360D, BnaC09g12780D, BnaC09g13320D, BnaC09g20970D, BnaC09g22930D,
BnaC09g28760D, BnaC09g29540D, BnaC09g31680D, BnaC09g31740D, BnaC09g37120D, BnaC09g38440D, BnaC09g39230D, BnaC09g39700D, BnaC09g41370D, BnaC09g41550D, BnaC09g41560D, BnaC09g41570D, BnaC09g42840D, BnaC09g43040D, BnaC09g43770D, BnaC09g44830D, BnaC09g45730D, BnaC09g47560D, BnaC09g48510D, BnaC09g50760D, BnaC09g50810D, BnaC09g51170D, BnaC09g52680D, BnaC09g54400D, BnaCnng02360D,
BnaCnng02630D, BnaCnng04610D, BnaCnng04710D, BnaCnng07580D, BnaCnng08800D, BnaCnng08810D, BnaCnng08990D, BNACNNG09400D, BnaCnng10130D, BnaCnng15410D, BnaCnng15740D, BnaCnng17540D, BnaCnng17720D, BnaCnng19520D, BnaCnng19880D, BnaCnng22130D, BnaCnng24950D, BnaCnng25980D, BnaCnng26160D, BnaCnng26190D, BnaCnng30540D, BNACNNG30940D, BnaCnng32490D, BnaCnng34030D, BnaCnng34110D,
BnaCnng34470D, BnaCnng37790D, BnaCnng39720D, BNACNNG42070D, BnaCnng42410D, BnaCnng43150D, BNACNNG43270D, BnaCnng47540D, BnaCnng51590D, BnaCnng53190D, BnaCnng53800D, BnaCnng55350D, BnaCnng56810D, BnaCnng62820D, BnaCnng63310D, BnaCnng74470D, BnaCnng76140D, BnaUnng01310D
